Lipids in Erythrobacter flavus VG1
Subsystem of EMBL GEMs Erythrobacter flavus VG1, a genome-scale metabolic model of Erythrobacter flavus VG1. It holds 4 reactions and 2 genes.
The model file names no subsystems; reactions are grouped by the subsystem or pathway that their identifiers have in BiGG, VMH, KEGG or MetaCyc, so a group may be only a fragment of its pathway.

1. Acetyl CoA C acyltransferase  decanoyl CoA, EC 2.3.1.16
   Acetyl-CoA + Decanoyl CoA <-> 3-Oxododecanoyl-CoA + Coenzyme A  (cytosol)
   Genes: WP_094062188.1

2. Acetyl CoA C acyltransferase  dodecanoyl CoA
   Acetyl-CoA + Dodecanoyl CoA n C120CoA <-> 3-Oxotetradecanoyl-CoA + Coenzyme A  (cytosol)
   Genes: WP_094062188.1

3. Acyl CoA dehydrogenase  decanoyl CoA, EC 1.1.1, 1.3.99.3
   Nicotinamide adenine dinucleotide + Decanoyl CoA <-> Trans-Dec-2-enoyl-CoA + H+ + Nicotinamide adenine dinucleotide - reduced  (cytosol)
   Genes: WP_067462236.1

4. Acyl CoA dehydrogenase  dodecanoyl CoA
   Nicotinamide adenine dinucleotide + Dodecanoyl CoA n C120CoA <-> H+ + Nicotinamide adenine dinucleotide - reduced + Trans Dodec 2 enoyl CoA  (cytosol)
   Genes: WP_067462236.1